Organism: Carnobacterium maltaromaticum LMA28. Proteins placed by automatic annotation (unreviewed entries).

Sub-pathway: XMP from IMP
Step 1 of 1: IMP dehydrogenase (EC 1.1.1.205). Genes: guaB (BN424_199, K8E1I3)
  IMP + NAD(+) + H2O = XMP + NADH + H(+) [RHEA:11708]

Pathway: XMP biosynthesis via de novo pathway (purine metabolism) in Carnobacterium maltaromaticum LMA28.
